Tricarboxylic acid cycle in Brugia pahangi

Class: Carbohydrate metabolism. Proteins placed by automatic annotation (unreviewed entries).

Sub-pathway: isocitrate from oxaloacetate
Step 1 of 2: citrate synthase (unknown stereospecificity) (EC 2.3.3.16); citrate (Si)-synthase (EC 2.3.3.1). Genes: BPAG_LOCUS10972 (A0A0N4TQW9)
  oxaloacetate + acetyl-CoA + H2O = citrate + CoA + H(+) [RHEA:16845]
Step 2 of 2: aconitate hydratase (EC 4.2.1.3). Genes: BPAG_LOCUS1852 (A0A0N4T147)
  citrate = D-threo-isocitrate [RHEA:10336]

Sub-pathway: succinate from succinyl-CoA (ligase route)
Step 1 of 1: succinate--CoA ligase (ADP-forming) (EC 6.2.1.5); succinate--CoA ligase (GDP-forming) (EC 6.2.1.4). Genes: BPAG_LOCUS12437 (A0A0N4TUK3)
  succinate + ATP + CoA = succinyl-CoA + ADP + phosphate [RHEA:17661]
  GTP + succinate + CoA = succinyl-CoA + GDP + phosphate [RHEA:22120]

Sub-pathway: fumarate from succinate (eukaryal route)
Step 1 of 1: succinate dehydrogenase (EC 1.3.5.1). Genes: BPAG_LOCUS10507 (A0A0N4TPQ9)
  a quinone + succinate = fumarate + a quinol [RHEA:40523]

Not placed at a step:
Other members. Genes: BPAG_LOCUS867 (A0A0N4SYP7), BPAG_LOCUS6497 (A0A0N4TE97), BPAG_LOCUS10865 (A0A0N4TQM3)
